# Pantothenate and CoA biosynthesis - Desulfosarcina alkanivorans
KEGG pathway dalk00770
Organism: Desulfosarcina alkanivorans (Prokaryotes > Bacteria > Thermodesulfobacteriota > Desulfosarcina)
Genes are placed on KEGG's reference pathway by orthology. The organism may not use every step.
Only part of this genome's gene assignments is listed here.
Class: Metabolism > Metabolism of cofactors and vitamins

[Coenzyme A biosynthesis, pantothenate => CoA (module M00120, complete in this genome)]
Step 1: Pantothenate => D-4'-Phosphopantothenate. ATP + Pantothenate <=> ADP + D-4'-Phosphopantothenate (R03018, EC 2.7.1.33). Catalysed by type III pantothenate kinase: coaX (DSCA_56350).
Step 2: D-4'-Phosphopantothenate => (R)-4'-Phosphopantothenoyl-L-cysteine. CTP + D-4'-Phosphopantothenate + L-Cysteine <=> CMP + Diphosphate + (R)-4'-Phosphopantothenoyl-L-cysteine (R04231, EC 6.3.2.5). Catalysed by phosphopantothenoylcysteine decarboxylase / phosphopantothenate---cysteine ligase: coaBC (DSCA_00810).
Step 3: (R)-4'-Phosphopantothenoyl-L-cysteine => Pantetheine 4'-phosphate. (R)-4'-Phosphopantothenoyl-L-cysteine <=> Pantetheine 4'-phosphate + CO2 (R03269, EC 4.1.1.36). Catalysed by phosphopantothenoylcysteine decarboxylase / phosphopantothenate---cysteine ligase: coaBC.
Step 4: Pantetheine 4'-phosphate <=> Dephospho-CoA. ATP + Pantetheine 4'-phosphate <=> Diphosphate + Dephospho-CoA (R03035, EC 2.7.7.3). Catalysed by pantetheine-phosphate adenylyltransferase: coaD (DSCA_30740).
Step 5: Dephospho-CoA => CoA. ATP + Dephospho-CoA <=> ADP + CoA (R00130, EC 2.7.1.24). Catalysed by dephospho-CoA kinase: coaE (DSCA_16780).

[Pantothenate biosynthesis, valine/L-aspartate => pantothenate (module M00119, partly present)]
Step 1: L-Valine <=> 3-Methyl-2-oxobutanoic acid. L-Valine + 2-Oxoglutarate <=> 3-Methyl-2-oxobutanoic acid + L-Glutamate (R01214, EC 2.6.1.42). Catalysed by branched-chain amino acid aminotransferase: DSCA_22010, ilvK (DSCA_40710).
Step 2: 3-Methyl-2-oxobutanoic acid => 2-Dehydropantoate. 5,10-Methylenetetrahydrofolate + 3-Methyl-2-oxobutanoic acid + H2O <=> Tetrahydrofolate + 2-Dehydropantoate (R01226, EC 2.1.2.11). Catalysed by 3-methyl-2-oxobutanoate hydroxymethyltransferase: panB_1 (DSCA_33590), panB_2 (DSCA_43550), panB_3 (DSCA_56050).
Step 3: 2-Dehydropantoate <=> (R)-Pantoate. (R)-Pantoate + NADP+ <=> 2-Dehydropantoate + NADPH + H+ (R02472, EC 1.1.1.169). Catalysed by 2-dehydropantoate 2-reductase: DSCA_08600, DSCA_13460, DSCA_42920, panE (DSCA_43560).
Step 4: New starting compound: L-Aspartate => beta-Alanine. Reaction R00489.
Step 5: (R)-Pantoate + beta-Alanine => Pantothenate. ATP + (R)-Pantoate + beta-Alanine <=> AMP + Diphosphate + Pantothenate (R02473, EC 6.3.2.1). Catalysed by pantoate--beta-alanine ligase: panC_1 (DSCA_36680), panC_2 (DSCA_45320).

[Further reactions]
Pantetheine 4'-phosphate <=> Dephospho-CoA. Dephospho-CoA + H2O <=> Pantetheine 4'-phosphate + AMP (R03036, EC 3.6.1.9). Catalysed by nucleoside triphosphate diphosphatase: DSCA_14840.
CoA + Apo-[acyl-carrier protein] => Acyl-carrier protein + Adenosine 3',5'-bisphosphate. CoA + Apo-[acyl-carrier protein] <=> Adenosine 3',5'-bisphosphate + Acyl-carrier protein (R01625, EC 2.7.8.-). Catalysed by 4'-phosphopantetheinyl transferase: DSCA_57340.
Pyruvate => (S)-2-Acetolactate. (S)-2-Acetolactate + CO2 <=> 2 Pyruvate (R00226, EC 2.2.1.6). Catalysed by acetolactate synthase I/II/III large subunit: ilvB-2 (DSCA_14050), DSCA_20910, DSCA_49470; acetolactate synthase I/III small subunit: DSCA_06370, ilvH_1 (DSCA_14060), ilvH_2 (DSCA_49480).
(S)-2-Acetolactate => (R)-2,3-Dihydroxy-3-methylbutanoate. (R)-2,3-Dihydroxy-3-methylbutanoate + NADP+ <=> (S)-2-Acetolactate + NADPH + H+ (R04439, EC 1.1.1.86). Catalysed by ketol-acid reductoisomerase: DSCA_14070.
(R)-2,3-Dihydroxy-3-methylbutanoate => 3-Methyl-2-oxobutanoic acid. (R)-2,3-Dihydroxy-3-methylbutanoate <=> 3-Methyl-2-oxobutanoic acid + H2O (R04441, EC 4.2.1.9). Catalysed by dihydroxy-acid dehydratase: ilvD_1 (DSCA_14040), ilvD_2 (DSCA_49490).
Pantetheine => Pantetheine 4'-phosphate. ATP + Pantetheine <=> ADP + Pantetheine 4'-phosphate (R02971, EC 2.7.1.33). Catalysed by type III pantothenate kinase: coaX.
N-((R)-Pantothenoyl)-L-cysteine => (R)-4'-Phosphopantothenoyl-L-cysteine. ATP + N-((R)-Pantothenoyl)-L-cysteine <=> ADP + (R)-4'-Phosphopantothenoyl-L-cysteine (R04391, EC 2.7.1.33). Catalysed by type III pantothenate kinase: coaX.

[Modules complete in this genome]
Valine/isoleucine biosynthesis, pyruvate => valine / 2-oxobutanoate => isoleucine (M00019)
Coenzyme A biosynthesis, pantothenate => CoA (M00120)
